Organism: Carica papaya
Source: MapMan bin assignment (PLAZA 5.0)

Genes assigned to this bin (2):
- Cpa.g.sc198.14
- Cpa.g.sc43.74

MapMan bin: Protein translocation > nucleus > nucleocytoplasmic transport > RanGDP-specific nuclear import factor (NTF2)
Identifier: 23.5.1.6
Parent bin: Protein translocation > nucleus > nucleocytoplasmic transport
